Phenylalanine, tyrosine and tryptophan biosynthesis - Moraxella haemolytica
KEGG pathway mhac00400
Organism: Moraxella haemolytica (Prokaryotes > Bacteria > other Gammaproteobacteria > Moraxella)
Derived from the reference map by orthology, which does not show that the pathway is active here.
Class: Metabolism > Amino acid metabolism

Tryptophan biosynthesis, chorismate => tryptophan (module M00023, complete in this genome)
1. Chorismate => Anthranilate. Chorismate + Ammonia <=> Anthranilate + Pyruvate + H2O (R00985, EC 4.1.3.27). Catalysed by anthranilate synthase component I: LU276_01210; anthranilate synthase component II: LU276_05730. Alternatively: Chorismate + L-Glutamine <=> Anthranilate + Pyruvate + L-Glutamate (R00986, EC 4.1.3.27). Catalysed by anthranilate synthase component I: LU276_01210; anthranilate synthase component II: LU276_05730.
2. Anthranilate <=> N-(5-Phospho-D-ribosyl)anthranilate. N-(5-Phospho-D-ribosyl)anthranilate + Diphosphate <=> Anthranilate + 5-Phospho-alpha-D-ribose 1-diphosphate (R01073, EC 2.4.2.18). Catalysed by anthranilate phosphoribosyltransferase: trpD (LU276_05735).
3. N-(5-Phospho-D-ribosyl)anthranilate <=> 1-(2-Carboxyphenylamino)-1-deoxy-D-ribulose 5-phosphate (R03509, EC 5.3.1.24). Catalysed by phosphoribosylanthranilate isomerase: LU276_07025.
4. 1-(2-Carboxyphenylamino)-1-deoxy-D-ribulose 5-phosphate <=> Indoleglycerol phosphate. 1-(2-Carboxyphenylamino)-1-deoxy-D-ribulose 5-phosphate <=> Indoleglycerol phosphate + CO2 + H2O (R03508, EC 4.1.1.48). Catalysed by indole-3-glycerol phosphate synthase: trpC (LU276_05740).
5. Indoleglycerol phosphate <=> L-Tryptophan. L-Serine + Indoleglycerol phosphate <=> L-Tryptophan + D-Glyceraldehyde 3-phosphate + H2O (R02722, EC 4.2.1.20). Catalysed by tryptophan synthase alpha chain: trpA (LU276_07005); tryptophan synthase beta chain: trpB (LU276_07010).

Phenylalanine biosynthesis, chorismate => phenylpyruvate => phenylalanine (module M00024, complete in this genome)
1. Chorismate <=> Prephenate (R01715, EC 5.4.99.5). Catalysed by chorismate mutase / prephenate dehydratase: pheA (LU276_04430).
2. Prephenate => Phenylpyruvate. Prephenate <=> Phenylpyruvate + H2O + CO2 (R01373, EC 4.2.1.51). Catalysed by chorismate mutase / prephenate dehydratase: pheA.
3. Phenylpyruvate <=> L-Phenylalanine. L-Phenylalanine + 2-Oxoglutarate <=> Phenylpyruvate + L-Glutamate (R00694, EC 2.6.1.57, 2.6.1.9). Catalysed by histidinol-phosphate aminotransferase: hisC (LU276_08760); aromatic-amino-acid transaminase: LU276_00245.

Shikimate pathway, phosphoenolpyruvate + erythrose-4P => chorismate (module M00022, partly present)
1. Phosphoenolpyruvate + D-Erythrose 4-phosphate => 2-Dehydro-3-deoxy-D-arabino-heptonate 7-phosphate. Phosphoenolpyruvate + D-Erythrose 4-phosphate + H2O <=> 2-Dehydro-3-deoxy-D-arabino-heptonate 7-phosphate + Orthophosphate (R01826, EC 2.5.1.54). Catalysed by 3-deoxy-7-phosphoheptulonate synthase: LU276_05985.
2. 2-Dehydro-3-deoxy-D-arabino-heptonate 7-phosphate => 3-Dehydroquinate. 2-Dehydro-3-deoxy-D-arabino-heptonate 7-phosphate <=> 3-Dehydroquinate + Orthophosphate (R03083, EC 4.2.3.4). Catalysed by 3-dehydroquinate synthase: aroB (LU276_07085).
3. 3-Dehydroquinate <=> 3-Dehydroshikimate. 3-Dehydroquinate <=> 3-Dehydroshikimate + H2O (R03084, EC 4.2.1.10). Catalysed by 3-dehydroquinate dehydratase II: aroQ (LU276_04195).
4. 3-Dehydroshikimate <=> Shikimate. Shikimate + NADP+ <=> 3-Dehydroshikimate + NADPH + H+ (R02413, EC 1.1.1.25). Catalysed by shikimate dehydrogenase: aroE (LU276_09240).
5. Shikimate => Shikimate 3-phosphate. ATP + Shikimate <=> ADP + Shikimate 3-phosphate (R02412, EC 2.7.1.71). Catalysed by shikimate kinase: LU276_07090.
6. Shikimate 3-phosphate <=> 5-O-(1-Carboxyvinyl)-3-phosphoshikimate. Reaction R03460. No gene is listed for this step.
7. 5-O-(1-Carboxyvinyl)-3-phosphoshikimate => Chorismate. 5-O-(1-Carboxyvinyl)-3-phosphoshikimate <=> Chorismate + Orthophosphate (R01714, EC 4.2.3.5). Catalysed by chorismate synthase: aroC (LU276_05230).

Further reactions
- 3-(4-Hydroxyphenyl)pyruvate <=> L-Tyrosine. L-Tyrosine + 2-Oxoglutarate <=> 3-(4-Hydroxyphenyl)pyruvate + L-Glutamate (R00734, EC 2.6.1.57, 2.6.1.9). Catalysed by histidinol-phosphate aminotransferase: hisC; aromatic-amino-acid transaminase: LU276_00245.
- Prephenate => L-Arogenate. Oxaloacetate + L-Arogenate <=> L-Aspartate + Prephenate (R01731, EC 2.6.1.57). Catalysed by aromatic-amino-acid transaminase: LU276_00245.
- L-Arogenate => L-Phenylalanine. L-Arogenate <=> L-Phenylalanine + H2O + CO2 (R00691, EC 4.2.1.51). Catalysed by chorismate mutase / prephenate dehydratase: pheA.
- Indoleglycerol phosphate <=> Indole. Indoleglycerol phosphate <=> Indole + D-Glyceraldehyde 3-phosphate (R02340, EC 4.2.1.20). Catalysed by tryptophan synthase alpha chain: trpA; tryptophan synthase beta chain: trpB.
- Indole => L-Tryptophan. L-Serine + Indole <=> L-Tryptophan + H2O (R00674, EC 4.2.1.20). Catalysed by tryptophan synthase alpha chain: trpA; tryptophan synthase beta chain: trpB.
- L-Phenylalanine => L-Tyrosine. Tetrahydrobiopterin + L-Phenylalanine + Oxygen <=> Dihydrobiopterin + L-Tyrosine + H2O (R01795, EC 1.14.16.1). Catalysed by phenylalanine-4-hydroxylase: phhA (LU276_09125).

Modules complete in this genome
- Tryptophan biosynthesis, chorismate => tryptophan (M00023)
- Phenylalanine biosynthesis, chorismate => phenylpyruvate => phenylalanine (M00024)
